Organism: Sphingomonas abaci. Proteins placed by automatic annotation (unreviewed entries).

Sub-pathway: GMP from XMP (L-Gln route)
Step 1 of 1: GMP synthase (glutamine-hydrolyzing) (EC 6.3.5.2). Genes: guaA (GGQ96_000244, A0A7W7AFL2)
  XMP + L-glutamine + ATP + H2O = GMP + L-glutamate + AMP + diphosphate + 2 H(+) [RHEA:11680]

Pathway: GMP biosynthesis (purine metabolism) in Sphingomonas abaci.
